# External stimuli response > virus > virus infection > susceptibility factor (EXA1)

Organism: Asparagus officinalis
Source: MapMan bin assignment (PLAZA 5.0)

Genes assigned to this bin (1):
- evm.TU.AsparagusV1_08.839.V1.1

Identifier: 26.11.3.1
Parent bin: External stimuli response > virus > virus infection
